Menaquinone biosynthesis in Paraphotobacterium marinum

Class: Quinol/quinone metabolism. Proteins placed by automatic annotation (unreviewed entries).

Sub-pathway: menaquinol from 1,4-dihydroxy-2-naphthoate
Step 2 of 2: demethylmenaquinone methyltransferase (EC 2.1.1.163); 2-methoxy-6-polyprenyl-1,4-benzoquinol methylase (EC 2.1.1.201). Genes: ubiE (CF386_03470, A0A220VD44)
  a 2-demethylmenaquinol + S-adenosyl-L-methionine = a menaquinol + S-adenosyl-L-homocysteine + H(+) [RHEA:42640]
  a 2-methoxy-6-(all-trans-polyprenyl)benzene-1,4-diol + S-adenosyl-L-methionine = a 5-methoxy-2-methyl-3-(all-trans-polyprenyl)benzene-1,4-diol + S-adenosyl-L-homocysteine + H(+) [RHEA:28286]
